Organism: Agromyces seonyuensis. Proteins placed by automatic annotation (unreviewed entries).

Sub-pathway: (S)-malate from isocitrate
Step 2 of 2: malate synthase (EC 2.3.3.9). Genes: aceB (GB864_15505, A0A6I4P2U2)
  glyoxylate + acetyl-CoA + H2O = (S)-malate + CoA + H(+) [RHEA:18181]

Pathway: glyoxylate cycle (carbohydrate metabolism) in Agromyces seonyuensis.
